Protein pupylation in Kribbella albertanoniae

Class: Protein modification. Proteins placed by automatic annotation (unreviewed entries).

Other members. Genes: pafA (E1261_23310, A0A4R4PUD6)
